A KEGG organism pathway
Organism: Schistosoma haematobium (urinary blood fluke) (Eukaryotes > Animals > other Protostomes > Flatworms)
Projected from a reference pathway through KEGG orthologs, so not all of it need apply to this organism.

[Reactions]
Succinate semialdehyde => Succinate. Succinate semialdehyde + NAD+ + H2O <=> Succinate + NADH + H+ (R00713, EC 1.2.1.24). Catalysed by succinate-semialdehyde dehydrogenase: ALDH5A1_1 (MS3_00007135), ALDH5A1_2 (MS3_00010216).
L-Glutamate <=> Ammonia + 2-Oxoglutarate. L-Glutamate + NAD+ + H2O <=> 2-Oxoglutarate + Ammonia + NADH + H+ (R00243, EC 1.4.1.3). Catalysed by glutamate dehydrogenase (NAD(P)+): GLUD1_1 (MS3_00003272).
L-Glutamate <=> Ammonia + 2-Oxoglutarate. L-Glutamate + NADP+ + H2O <=> 2-Oxoglutarate + Ammonia + NADPH + H+ (R00248, EC 1.4.1.3). Catalysed by glutamate dehydrogenase (NAD(P)+): GLUD1_1.
L-Glutamate => L-Glutamine. ATP + L-Glutamate + Ammonia <=> ADP + Orthophosphate + L-Glutamine (R00253, EC 6.3.1.2). Catalysed by glutamine synthetase: MS3_00002051.
L-Glutamine => Ammonia + L-Glutamate. L-Glutamine + H2O <=> L-Glutamate + Ammonia (R00256, EC 3.5.1.2, 6.3.5.5). Catalysed by glutaminase: MS3_00000569; carbamoyl-phosphate synthase / aspartate carbamoyltransferase / dihydroorotase: MS3_00005261.
L-Glutamine => Carbamoyl phosphate. 2 ATP + L-Glutamine + HCO3- + H2O <=> 2 ADP + Orthophosphate + L-Glutamate + Carbamoyl phosphate (R00575, EC 6.3.5.5). Catalysed by carbamoyl-phosphate synthase / aspartate carbamoyltransferase / dihydroorotase: MS3_00005261.
2-Oxoglutaramate => 2-Oxoglutarate. 2-Oxoglutaramate + H2O <=> 2-Oxoglutarate + Ammonia (R00269, EC 3.5.1.3). Catalysed by omega-amidase: NIT2_1 (MS3_00009310).
L-Glutamine => D-Glucosamine 6-phosphate. L-Glutamine + D-Fructose 6-phosphate <=> L-Glutamate + D-Glucosamine 6-phosphate (R00768, EC 2.6.1.16). Catalysed by glutamine---fructose-6-phosphate transaminase (isomerizing): GFPT2 (MS3_00011143).
(S)-1-Pyrroline-5-carboxylate <=> L-Glutamate. (S)-1-Pyrroline-5-carboxylate + NAD+ + 2 H2O <=> L-Glutamate + NADH + H+ (R00707, EC 1.2.1.88). Catalysed by 1-pyrroline-5-carboxylate dehydrogenase: ALDH4A1_1 (MS3_00006336).
(S)-1-Pyrroline-5-carboxylate <=> L-Glutamate. (S)-1-Pyrroline-5-carboxylate + NADP+ + 2 H2O <=> L-Glutamate + NADPH + H+ (R00708, EC 1.2.1.88). Catalysed by 1-pyrroline-5-carboxylate dehydrogenase: ALDH4A1_1.
L-Alanine <=> Pyruvate. L-Alanine + 2-Oxoglutarate <=> Pyruvate + L-Glutamate (R00258, EC 2.6.1.2). Catalysed by alanine transaminase: GPT2_1 (MS3_00002947), GPT2_3 (MS3_00004248).
2-Oxosuccinamate => Oxaloacetate. 2-Oxosuccinamate + H2O <=> Oxaloacetate + Ammonia (R00348, EC 3.5.1.3). Catalysed by omega-amidase: NIT2_1.
L-Aspartate <=> Oxaloacetate. L-Aspartate + 2-Oxoglutarate <=> Oxaloacetate + L-Glutamate (R00355, EC 2.6.1.1). Catalysed by aspartate aminotransferase, cytoplasmic: GOT1 (MS3_00006701); aspartate aminotransferase, mitochondrial: GOT2 (MS3_00009096).
L-Aspartate => N6-(1,2-Dicarboxyethyl)-AMP. GTP + IMP + L-Aspartate <=> GDP + Orthophosphate + N6-(1,2-Dicarboxyethyl)-AMP (R01135, EC 6.3.4.4). Catalysed by adenylosuccinate synthase: MS3_00002253.
N6-(1,2-Dicarboxyethyl)-AMP => Fumarate. N6-(1,2-Dicarboxyethyl)-AMP <=> Fumarate + AMP (R01083, EC 4.3.2.2). Catalysed by adenylosuccinate lyase: MS3_00004093.
L-Aspartate => N-Carbamoyl-L-aspartate. Carbamoyl phosphate + L-Aspartate <=> Orthophosphate + N-Carbamoyl-L-aspartate (R01397, EC 2.1.3.2). Catalysed by carbamoyl-phosphate synthase / aspartate carbamoyltransferase / dihydroorotase: MS3_00005261.

[Compounds on the reference map, across all species]
Ammonia; Pyruvate; L-Glutamate; 2-Oxoglutarate; Oxaloacetate; L-Alanine; Succinate; L-Aspartate; L-Glutamine; Fumarate; L-Asparagine; Citrate; Carbamoyl phosphate; Succinate semialdehyde; 4-Aminobutanoate; D-Glucosamine 6-phosphate; D-Aspartate; N-Carbamoyl-L-aspartate; 2-Oxoglutaramate; N-Acetyl-L-aspartate; 2-Oxosuccinamate; 5-Phosphoribosylamine; N-(L-Arginino)succinate; N6-(1,2-Dicarboxyethyl)-AMP; (S)-1-Pyrroline-5-carboxylate; N-Acetylaspartylglutamate; beta-Citryl-L-glutamate; N-Acetylaspartylglutamylglutamate

This pathway is Alanine, aspartate and glutamate metabolism - Schistosoma haematobium (urinary blood fluke).
KEGG pathway shx00250
Class: Metabolism > Amino acid metabolism

[Related pathways]
Glycolysis / Gluconeogenesis; Citrate cycle (TCA cycle); Arginine biosynthesis; Purine metabolism; Pyrimidine metabolism; Glycine, serine and threonine metabolism; Arginine and proline metabolism; Histidine metabolism; Glutathione metabolism; Amino sugar and nucleotide sugar metabolism; Pyruvate metabolism; Glyoxylate and dicarboxylate metabolism; Butanoate metabolism; Nicotinate and nicotinamide metabolism; Pantothenate and CoA biosynthesis; Porphyrin metabolism; Nitrogen metabolism
